# Amino sugar and nucleotide sugar metabolism - Wohlfahrtiimonas chitiniclastica
KEGG pathway wcn00520
Organism: Wohlfahrtiimonas chitiniclastica (Prokaryotes > Bacteria > other Gammaproteobacteria > Wohlfahrtiimonas)
Projected from a reference pathway through KEGG orthologs, so not all of it need apply to this organism.
Class: Metabolism > Glycan biosynthesis and metabolism

UDP-MurNAc biosynthesis, Fru-6P => UDP-MurNAc (module M00995, complete in this genome)
(1) D-Fructose 6-phosphate => D-Glucosamine 6-phosphate. L-Glutamine + D-Fructose 6-phosphate <=> L-Glutamate + D-Glucosamine 6-phosphate (R00768, EC 2.6.1.16). Catalysed by glutamine---fructose-6-phosphate transaminase (isomerizing): glmS (PE074_04925), PE074_06230.
(2) D-Glucosamine 6-phosphate <=> alpha-D-Glucosamine 1-phosphate. alpha-D-Glucosamine 1-phosphate <=> D-Glucosamine 6-phosphate (R02060, EC 5.4.2.10). Catalysed by phosphoglucosamine mutase: glmM (PE074_04050).
(3) alpha-D-Glucosamine 1-phosphate => N-Acetyl-alpha-D-glucosamine 1-phosphate. Acetyl-CoA + alpha-D-Glucosamine 1-phosphate <=> CoA + N-Acetyl-alpha-D-glucosamine 1-phosphate (R05332, EC 2.3.1.157). Catalysed by bifunctional UDP-N-acetylglucosamine pyrophosphorylase / glucosamine-1-phosphate N-acetyltransferase: glmU (PE074_02510).
(4) N-Acetyl-alpha-D-glucosamine 1-phosphate => UDP-N-acetyl-alpha-D-glucosamine. UTP + N-Acetyl-alpha-D-glucosamine 1-phosphate <=> Diphosphate + UDP-N-acetyl-alpha-D-glucosamine (R00416, EC 2.7.7.23). Catalysed by bifunctional UDP-N-acetylglucosamine pyrophosphorylase / glucosamine-1-phosphate N-acetyltransferase: glmU.
(5) UDP-N-acetyl-alpha-D-glucosamine => UDP-N-acetyl-3-(1-carboxyvinyl)-D-glucosamine. Phosphoenolpyruvate + UDP-N-acetyl-alpha-D-glucosamine <=> UDP-N-acetyl-3-(1-carboxyvinyl)-D-glucosamine + Orthophosphate (R00660, EC 2.5.1.7). Catalysed by UDP-N-acetylglucosamine 1-carboxyvinyltransferase: murA (PE074_05215).
(6) UDP-N-acetyl-3-(1-carboxyvinyl)-D-glucosamine => UDP-N-acetylmuramate. UDP-N-acetylmuramate + NAD+ <=> UDP-N-acetyl-3-(1-carboxyvinyl)-D-glucosamine + NADH + H+ (R03191, EC 1.3.1.98). Catalysed by UDP-N-acetylmuramate dehydrogenase: murB (PE074_07415). Alternatively: UDP-N-acetylmuramate + NADP+ <=> UDP-N-acetyl-3-(1-carboxyvinyl)-D-glucosamine + NADPH + H+ (R03192, EC 1.3.1.98). Catalysed by UDP-N-acetylmuramate dehydrogenase: murB.

UDP-Glc biosynthesis, Glc => UDP-Glc (module M00549, partly present)
(1) alpha-D-Glucose => alpha-D-Glucose 6-phosphate. ATP + alpha-D-Glucose <=> ADP + alpha-D-Glucose 6-phosphate (R01786, EC 2.7.1.2). Catalysed by glucokinase: PE074_06855.
(2) alpha-D-Glucose 6-phosphate <=> D-Glucose 1-phosphate. Reaction R00959. No gene is listed for this step.
(3) D-Glucose 1-phosphate <=> UDP-glucose. UTP + D-Glucose 1-phosphate <=> Diphosphate + UDP-glucose (R00289, EC 2.7.7.9). Catalysed by UTP--glucose-1-phosphate uridylyltransferase: galU (PE074_03505).

Further reactions
* 1,6-Anhydro-N-acetyl-beta-muramate => N-Acetylmuramic acid 6-phosphate. ATP + 1,6-Anhydro-N-acetyl-beta-muramate + H2O <=> ADP + N-Acetylmuramic acid 6-phosphate (R12755, EC 2.7.1.170). Catalysed by anhydro-N-acetylmuramic acid kinase: anmK (PE074_07560).
* UDP-glucose => UDP-glucuronate. UDP-glucose + H2O + 2 NAD+ <=> UDP-glucuronate + 2 NADH + 2 H+ (R00286, EC 1.1.1.22). Catalysed by UDPglucose 6-dehydrogenase: PE074_03510.
* D-Mannose 6-phosphate <=> D-Mannose 1-phosphate (R01818, EC 5.4.2.8). Catalysed by phosphomannomutase: PE074_03525.
* UDP-glucose <=> UDP-alpha-D-galactose (R00291, EC 5.1.3.2). Catalysed by UDP-glucose 4-epimerase: galE (PE074_03520).
* N-Acetyl-D-glucosamine 6-phosphate => D-Glucosamine 6-phosphate. N-Acetyl-D-glucosamine 6-phosphate + H2O <=> D-Glucosamine 6-phosphate + Acetate (R02059, EC 3.5.1.25). Catalysed by N-acetylglucosamine-6-phosphate deacetylase: nagA (PE074_06225).
* Chitobiose => N-Acetyl-D-glucosamine. Chitobiose + H2O <=> 2 N-Acetyl-D-glucosamine (R00022, EC 3.2.1.52). Catalysed by beta-N-acetylhexosaminidase: nagZ (PE074_04765).
* N-Acetylmuramic acid 6-phosphate <=> N-Acetyl-D-glucosamine 6-phosphate. (R)-Lactate + N-Acetyl-D-glucosamine 6-phosphate <=> N-Acetylmuramic acid 6-phosphate + H2O (R08555, EC 4.2.1.126). Catalysed by N-acetylmuramic acid 6-phosphate etherase: murQ (PE074_07565).
* alpha-D-Glucose 6-phosphate <=> beta-D-Fructose 6-phosphate (R02740, EC 5.3.1.9). Catalysed by glucose-6-phosphate isomerase: pgi (PE074_03515).
* alpha-D-Glucose 6-phosphate <=> D-Fructose 6-phosphate (R13199, EC 5.3.1.9). Catalysed by glucose-6-phosphate isomerase: pgi.
* D-Glucose 1-phosphate => dTDP-glucose. dTTP + D-Glucose 1-phosphate <=> Diphosphate + dTDP-glucose (R02328, EC 2.7.7.24). Catalysed by glucose-1-phosphate thymidylyltransferase: rfbA (PE074_03455).

Modules complete in this genome
* UDP-GlcNAc biosynthesis, prokaryotes, Fru-6P => UDP-GlcNAc (M00909)
* UDP-MurNAc biosynthesis, Fru-6P => UDP-MurNAc (M00995)
